Acetyl-CoA biosynthesis in Malacoplasma penetrans HF-2

Class: Metabolic intermediate biosynthesis. Proteins placed by automatic annotation (unreviewed entries).

Sub-pathway: acetyl-CoA from acetate
Step 1 of 2: acetate kinase (EC 2.7.2.1). Genes: ackA (MYPE5700, Q8EVJ4)
  acetate + ATP = acetyl phosphate + ADP [RHEA:11352]
